Clusters of the STRING functional association network
Organism: Papaver somniferum

Set1C/COMPASS complex, and ATX1/2, PHD domain: C5167_038112, C5167_017025, C5167_013439, C5167_013590, C5167_005149, C5167_006176, C5167_025136, C5167_010466, C5167_034246, C5167_000068, C5167_003197, C5167_046243
Mixed, incl. Retinoblastoma-binding protein 5/Swd1, and Histone methyltransferase complex subunit ASH2: C5167_038112, C5167_017025, C5167_013439, C5167_005149, C5167_010466, C5167_000068, C5167_046243
Mixed, incl. Ribosomal protein S18, and Ribosomal protein S15, bacterial-type: C5167_038384, C5167_037696, C5167_041263, C5167_043783, C5167_047376
Lysine degradation: C5167_024339, C5167_009617, C5167_009232, C5167_047906, C5167_003254
Ino80 complex, and High mobility group protein HMGB, plant: C5167_036689, C5167_038685, C5167_038377, C5167_017015, C5167_016964, C5167_017100, C5167_018897, C5167_013684, C5167_014312, C5167_013840, C5167_006540, C5167_007210, C5167_021723, C5167_024108, C5167_024107, C5167_023943, C5167_008853, C5167_010215, C5167_011076, C5167_031988, C5167_034705, C5167_032469, C5167_050589, C5167_000560, C5167_000686, C5167_000988, C5167_000987, C5167_002126, C5167_001827, C5167_044225, C5167_043055, C5167_045600, C5167_046332, C5167_045771, C5167_046429, C5167_046644
Ino80 complex, and High mobility group protein HMGB, plant: C5167_036689, C5167_038685, C5167_038377, C5167_016964, C5167_017100, C5167_018897, C5167_013840, C5167_007210, C5167_021723, C5167_024108, C5167_024107, C5167_023943, C5167_008853, C5167_010215, C5167_011076, C5167_031988, C5167_034705, C5167_032469, C5167_050589, C5167_000560, C5167_000686, C5167_000988, C5167_000987, C5167_002126, C5167_001827, C5167_044225, C5167_043055, C5167_046332, C5167_045771, C5167_046429, C5167_046644
Ino80 complex, and HIRAN domain: C5167_036689, C5167_016964, C5167_017100, C5167_018897, C5167_013840, C5167_007210, C5167_021723, C5167_024108, C5167_024107, C5167_023943, C5167_008853, C5167_010215, C5167_031988, C5167_032469, C5167_000560, C5167_000686, C5167_000988, C5167_000987, C5167_002126, C5167_001827, C5167_044225, C5167_043055, C5167_046332, C5167_045771, C5167_046429, C5167_046644
Ino80 complex: C5167_036689, C5167_016964, C5167_017100, C5167_018897, C5167_013840, C5167_007210, C5167_021723, C5167_024108, C5167_023943, C5167_010215, C5167_031988, C5167_032469, C5167_000560, C5167_000686, C5167_000988, C5167_001827, C5167_044225, C5167_046332, C5167_045771, C5167_046429, C5167_046644
Ino80 complex: C5167_016964, C5167_017100, C5167_018897, C5167_013840, C5167_007210, C5167_021723, C5167_024108, C5167_023943, C5167_031988, C5167_032469, C5167_000686, C5167_001827, C5167_046332, C5167_045771, C5167_046429, C5167_046644
Ino80 complex: C5167_016964, C5167_013840, C5167_007210, C5167_021723, C5167_024108, C5167_023943, C5167_031988, C5167_000686, C5167_001827, C5167_045771
Mixed, incl. INO80 complex, subunit Ies6, and TIP49 P-loop domain: C5167_013840, C5167_007210, C5167_023943, C5167_031988, C5167_000686
Mixed, incl. NuA4 histone acetyltransferase complex, and ING family: C5167_036415, C5167_017398, C5167_017144, C5167_017669, C5167_018879, C5167_020461, C5167_020688, C5167_013339, C5167_013580, C5167_013332, C5167_015119, C5167_014479, C5167_014541, C5167_005231, C5167_007200, C5167_022162, C5167_024571, C5167_023967, C5167_008402, C5167_025183, C5167_010344, C5167_032143, C5167_031912, C5167_033843, C5167_049787, C5167_002778, C5167_003851, C5167_003160, C5167_003823, C5167_042733, C5167_045050, C5167_046800, C5167_045922, C5167_046875, C5167_046665
NuA4 histone acetyltransferase complex, and ING family: C5167_017398, C5167_017144, C5167_017669, C5167_018879, C5167_020461, C5167_020688, C5167_013580, C5167_013332, C5167_015119, C5167_014541, C5167_007200, C5167_022162, C5167_024571, C5167_023967, C5167_008402, C5167_025183, C5167_010344, C5167_032143, C5167_031912, C5167_033843, C5167_049787, C5167_002778, C5167_003851, C5167_003160, C5167_003823, C5167_042733, C5167_045050, C5167_046800, C5167_046875, C5167_046665
NuA4 histone acetyltransferase complex, and MOZ/SAS family: C5167_017398, C5167_017144, C5167_017669, C5167_018879, C5167_020461, C5167_020688, C5167_013580, C5167_013332, C5167_015119, C5167_014541, C5167_007200, C5167_022162, C5167_024571, C5167_008402, C5167_025183, C5167_010344, C5167_032143, C5167_049787, C5167_002778, C5167_003851, C5167_003823, C5167_042733, C5167_046800, C5167_046875, C5167_046665
Mixed, incl. Swr1 complex, and YEATS family: C5167_017398, C5167_017144, C5167_018879, C5167_020461, C5167_020688, C5167_013580, C5167_013332, C5167_015119, C5167_014541, C5167_007200, C5167_024571, C5167_008402, C5167_025183, C5167_010344, C5167_002778, C5167_003851, C5167_003823, C5167_042733, C5167_046875, C5167_046665
Swr1 complex, and Detection of temperature stimulus: C5167_017398, C5167_017144, C5167_020688, C5167_013580, C5167_013332, C5167_007200, C5167_024571, C5167_025183, C5167_002778, C5167_003823, C5167_046875
Histone exchange, and RuvBL1/2, DNA/RNA binding domain: C5167_017144, C5167_013332, C5167_024571, C5167_002778, C5167_003823
Mixed, incl. YEATS family, and Tra1, HEAT repeat central region: C5167_018879, C5167_015119, C5167_014541, C5167_010344, C5167_003851
Mixed, incl. MRP-L47 superfamily, mitochondrial, and Mitochondrial ribosomal protein L37: C5167_018148, C5167_012897, C5167_023928, C5167_048004, C5167_042594
SNF2-like, N-terminal domain superfamily: C5167_019229, C5167_012161, C5167_012431, C5167_006860, C5167_024058, C5167_025729, C5167_009334, C5167_033091, C5167_033639, C5167_050259, C5167_050405, C5167_001097, C5167_045522, C5167_046395
Mixed, incl. DNA translocase activity, and Messenger ribonucleoprotein complex: C5167_019229, C5167_012431, C5167_006860, C5167_025729, C5167_009334, C5167_050259, C5167_001097, C5167_046395
Mixed, incl. Protein DEK, and Sulfite exporter TauE/SafE: C5167_036384, C5167_039002, C5167_041000, C5167_017663, C5167_041230, C5167_013164, C5167_012949, C5167_005198, C5167_006768, C5167_022316, C5167_023587, C5167_024318, C5167_032513, C5167_034089, C5167_048915, C5167_048794, C5167_050273, C5167_050171, C5167_051017, C5167_050999, C5167_051004, C5167_051153, C5167_002201, C5167_003046, C5167_003054, C5167_043672, C5167_043413, C5167_044041, C5167_045206, C5167_047888, C5167_047475
Mixed, incl. Protein DEK, and Sulfite exporter TauE/SafE: C5167_036384, C5167_039002, C5167_013164, C5167_012949, C5167_005198, C5167_006768, C5167_022316, C5167_023587, C5167_024318, C5167_032513, C5167_034089, C5167_048915, C5167_048794, C5167_050171, C5167_051017, C5167_050999, C5167_051004, C5167_051153, C5167_002201, C5167_003046, C5167_003054, C5167_043672, C5167_043413, C5167_044041, C5167_047888, C5167_047475
Mixed, incl. Protein DEK, and Sulfite exporter TauE/SafE: C5167_036384, C5167_039002, C5167_012949, C5167_005198, C5167_006768, C5167_022316, C5167_023587, C5167_032513, C5167_048915, C5167_048794, C5167_051017, C5167_050999, C5167_051004, C5167_003054, C5167_043672, C5167_043413, C5167_047888
Mixed, incl. Protein DEK, and WSTF/Acf1/Cbp146: C5167_036384, C5167_039002, C5167_012949, C5167_005198, C5167_006768, C5167_022316, C5167_023587, C5167_032513, C5167_048915, C5167_051017, C5167_003054, C5167_043413
Mixed, incl. Protein DEK, and SLIDE domain: C5167_036384, C5167_005198, C5167_006768, C5167_032513, C5167_048915, C5167_051017, C5167_043413
Mixed, incl. Associated with SET domains, and PTM/DIR17-like, Tudor domain: C5167_013164, C5167_024318, C5167_034089, C5167_003046, C5167_044041
Regulation of heterochromatin assembly, and SUMO binding: C5167_041000, C5167_017663, C5167_041230, C5167_050273, C5167_045206
Histone deacetylation, and Methyl-CpG DNA binding: C5167_038108, C5167_016942, C5167_018003, C5167_017118, C5167_016935, C5167_018001, C5167_018002, C5167_018231, C5167_018903, C5167_021212, C5167_021067, C5167_014226, C5167_013611, C5167_015270, C5167_015661, C5167_005537, C5167_005572, C5167_004770, C5167_005628, C5167_005803, C5167_005808, C5167_005802, C5167_006144, C5167_006374, C5167_022750, C5167_023052, C5167_022754, C5167_022957, C5167_024590, C5167_010673, C5167_031534, C5167_011539, C5167_011551, C5167_031533, C5167_032621, C5167_034081, C5167_034380, C5167_035266, C5167_049512, C5167_050915, C5167_000326, C5167_000325, C5167_050838, C5167_000578, C5167_000085, C5167_002960, C5167_002953, C5167_001711, C5167_002949, C5167_003359, C5167_002428, C5167_042235, C5167_044186, C5167_045272, C5167_046480, C5167_045803, C5167_046803, C5167_047387
Histone deacetylation, and Methyl-CpG DNA binding: C5167_038108, C5167_016942, C5167_018003, C5167_017118, C5167_016935, C5167_018001, C5167_018002, C5167_018231, C5167_018903, C5167_021212, C5167_021067, C5167_014226, C5167_013611, C5167_015270, C5167_015661, C5167_005537, C5167_005572, C5167_004770, C5167_005628, C5167_005803, C5167_005808, C5167_005802, C5167_006144, C5167_006374, C5167_022750, C5167_023052, C5167_022754, C5167_022957, C5167_024590, C5167_010673, C5167_031534, C5167_011551, C5167_031533, C5167_032621, C5167_034380, C5167_035266, C5167_049512, C5167_050915, C5167_000326, C5167_000325, C5167_050838, C5167_000578, C5167_002960, C5167_001711, C5167_003359, C5167_002428, C5167_042235, C5167_044186, C5167_045272, C5167_046480, C5167_045803, C5167_046803, C5167_047387
Histone deacetylation: C5167_038108, C5167_016942, C5167_018003, C5167_017118, C5167_016935, C5167_018002, C5167_018231, C5167_018903, C5167_021212, C5167_021067, C5167_013611, C5167_015270, C5167_015661, C5167_005537, C5167_005572, C5167_005628, C5167_005803, C5167_005808, C5167_005802, C5167_006144, C5167_006374, C5167_022750, C5167_023052, C5167_022754, C5167_022957, C5167_024590, C5167_010673, C5167_031534, C5167_011551, C5167_031533, C5167_032621, C5167_034380, C5167_035266, C5167_049512, C5167_050915, C5167_000325, C5167_050838, C5167_000578, C5167_001711, C5167_003359, C5167_002428, C5167_042235, C5167_044186, C5167_045272, C5167_046480, C5167_045803, C5167_046803, C5167_047387
Histone deacetylation, and MRG domain: C5167_038108, C5167_016942, C5167_018003, C5167_017118, C5167_016935, C5167_018002, C5167_018231, C5167_018903, C5167_021067, C5167_013611, C5167_015270, C5167_015661, C5167_005537, C5167_005572, C5167_005628, C5167_005803, C5167_005808, C5167_005802, C5167_006144, C5167_022750, C5167_023052, C5167_022957, C5167_024590, C5167_010673, C5167_031534, C5167_011551, C5167_032621, C5167_034380, C5167_035266, C5167_049512, C5167_050915, C5167_050838, C5167_000578, C5167_001711, C5167_003359, C5167_002428, C5167_042235, C5167_044186, C5167_046480, C5167_045803, C5167_046803, C5167_047387
Histone deacetylation, and MRG domain: C5167_038108, C5167_016942, C5167_017118, C5167_016935, C5167_018002, C5167_018231, C5167_018903, C5167_021067, C5167_013611, C5167_015270, C5167_015661, C5167_005572, C5167_005628, C5167_005808, C5167_005802, C5167_006144, C5167_023052, C5167_022957, C5167_024590, C5167_010673, C5167_031534, C5167_011551, C5167_032621, C5167_034380, C5167_035266, C5167_049512, C5167_050915, C5167_050838, C5167_000578, C5167_001711, C5167_003359, C5167_002428, C5167_044186, C5167_046480, C5167_045803, C5167_046803, C5167_047387
Histone deacetylase family, and Transcriptional regulatory protein Sin3-like: C5167_017118, C5167_016935, C5167_018002, C5167_018231, C5167_021067, C5167_015270, C5167_015661, C5167_005628, C5167_005808, C5167_006144, C5167_023052, C5167_022957, C5167_032621, C5167_035266, C5167_046803, C5167_047387
Mixed, incl. Histone deacetylase, and MRG domain: C5167_017118, C5167_016935, C5167_018002, C5167_018231, C5167_015661, C5167_005628, C5167_005808, C5167_006144, C5167_032621, C5167_046803, C5167_047387
Mixed, incl. MRG domain, and Pathogenesis-related homeodomain protein, PHD finger: C5167_016935, C5167_018002, C5167_018231, C5167_015661, C5167_006144
Histone deacetylation: C5167_038108, C5167_016942, C5167_018903, C5167_013611, C5167_005572, C5167_024590, C5167_010673, C5167_034380, C5167_049512, C5167_050915, C5167_050838, C5167_000578, C5167_001711, C5167_003359, C5167_002428, C5167_044186, C5167_046480
Mixed, incl. F-box-like/WD repeat-containing protein Ebi-like, and Histone deacetylase: C5167_038108, C5167_016942, C5167_018903, C5167_013611, C5167_005572, C5167_024590, C5167_010673, C5167_049512, C5167_050838, C5167_000578, C5167_003359, C5167_046480
Mixed, incl. F-box-like/WD repeat-containing protein Ebi-like, and Histone H3 deacetylation: C5167_038108, C5167_018903, C5167_013611, C5167_005572, C5167_010673, C5167_049512, C5167_000578
Mixed, incl. Ribosomal protein S19, bacterial-type, and Ribosomal protein L14P, bacterial-type: rps8, rpoA, C5167_038261, Rpl14, Rpl16
